Phenylalanine metabolism - Rhodoferax ferrireducens
KEGG pathway rfr00360
Organism: Rhodoferax ferrireducens (Prokaryotes > Bacteria > Betaproteobacteria > Rhodoferax)
Genes are placed on KEGG's reference pathway by orthology. The organism may not use every step.
Class: Metabolism > Amino acid metabolism

Reactions:
  trans-Cinnamate => cis-3-(3-Carboxyethenyl)-3,5-cyclohexadiene-1,2-diol. trans-Cinnamate + Oxygen + NADH + H+ <=> cis-3-(3-Carboxyethenyl)-3,5-cyclohexadiene-1,2-diol + NAD+ (R06783, EC 1.14.12.19). Catalysed by 3-phenylpropionate/trans-cinnamate dioxygenase ferredoxin reductase component: Rfer_0300.
  2-(1,2-Epoxy-1,2-dihydrophenyl)acetyl-CoA <=> 2-Oxepin-2(3H)-ylideneacetyl-CoA (R09837, EC 5.3.3.18). Catalysed by 2-(1,2-epoxy-1,2-dihydrophenyl)acetyl-CoA isomerase: Rfer_1009, Rfer_4068.
  3-Oxo-5,6-dehydrosuberyl-CoA => 5-Carboxy-2-pentenoyl-CoA. 3-Oxo-5,6-dehydrosuberyl-CoA + CoA <=> 5-Carboxy-2-pentenoyl-CoA + Acetyl-CoA (R09839, EC 2.3.1.223). Catalysed by 2-(1,2-epoxy-1,2-dihydrophenyl)acetyl-CoA isomerase: Rfer_1009, Rfer_4068.
  5-Carboxy-2-pentenoyl-CoA => (3S)-3-Hydroxyadipyl-CoA. 5-Carboxy-2-pentenoyl-CoA + H2O <=> (3S)-3-Hydroxyadipyl-CoA (R06942, EC 4.2.1.17). Catalysed by enoyl-CoA hydratase: Rfer_1573.
  (3S)-3-Hydroxyadipyl-CoA => 3-Oxoadipyl-CoA. (3S)-3-Hydroxyadipyl-CoA + NAD+ <=> 3-Oxoadipyl-CoA + NADH + H+ (R06941, EC 1.1.1.157). Catalysed by 3-hydroxybutyryl-CoA dehydrogenase: Rfer_0224, Rfer_2272.
  Phenylpropanoate => cis-3-(Carboxy-ethyl)-3,5-cyclo-hexadiene-1,2-diol. Phenylpropanoate + Oxygen + NADH + H+ <=> cis-3-(Carboxy-ethyl)-3,5-cyclo-hexadiene-1,2-diol + NAD+ (R06782, EC 1.14.12.19). Catalysed by 3-phenylpropionate/trans-cinnamate dioxygenase ferredoxin reductase component: Rfer_0300.
  Phenylpyruvate <=> L-Phenylalanine. L-Phenylalanine + 2-Oxoglutarate <=> Phenylpyruvate + L-Glutamate (R00694, EC 2.6.1.1, 2.6.1.57, 2.6.1.9). Catalysed by aspartate aminotransferase: Rfer_0881; histidinol-phosphate aminotransferase: Rfer_1408, Rfer_2615, Rfer_2947; aromatic-amino-acid transaminase: Rfer_2174.
  D-Phenylalanine => Phenylpyruvate. D-Phenylalanine + H2O + Quinone <=> Phenylpyruvate + Ammonia + Hydroquinone (R01374, EC 1.4.5.1). Catalysed by D-amino-acid dehydrogenase: Rfer_0240, Rfer_1987.
  D-Phenylalanine <=> Phenylpyruvate. D-Phenylalanine + 2-Oxoglutarate <=> Phenylpyruvate + D-Glutamate (R01582, EC 2.6.1.21). Catalysed by D-alanine transaminase: Rfer_1037, Rfer_1546.

Compounds on the reference map, across all species:
Pyruvate; Acetyl-CoA; Succinate; L-Phenylalanine; L-Tyrosine; Acetaldehyde; Succinyl-CoA; Fumarate; Phenylpyruvate; trans-Cinnamate; Benzoyl-CoA; Phenylacetyl-CoA; 2-Hydroxy-2,4-pentadienoate; Phenylacetaldehyde; 4-Hydroxyphenylacetate; 3-(2-Hydroxyphenyl)propanoate; trans-2-Hydroxycinnamate; alpha-Oxo-benzeneacetic acid; 3-Oxoadipyl-CoA; D-Phenylalanine; 2-Phenylacetamide; 2-Hydroxy-3-phenylpropenoate; N-Acetyl-L-phenylalanine; 4-Hydroxy-2-oxopentanoate; 3-(2,3-Dihydroxyphenyl)propanoate; Phenylacetylglutamine; 2-Hydroxy-6-oxonona-2,4-diene-1,9-dioate; Phenethylamine; 3-Hydroxyphenylacetate; Phenylacetylglycine; Phenyllactate; Phenylpropanoate; 2-Hydroxyphenylacetate; Phenylethyl alcohol; 2,6-Dihydroxyphenylacetate; Phenylacetic acid; 3-(3-Hydroxyphenyl)propanoic acid; cis-3-(Carboxy-ethyl)-3,5-cyclo-hexadiene-1,2-diol; trans-3-Hydroxycinnamate; cis-3-(3-Carboxyethenyl)-3,5-cyclohexadiene-1,2-diol; trans-2,3-Dihydroxycinnamate; 2-Hydroxy-6-ketononatrienedioate; 5-Carboxy-2-pentenoyl-CoA; (3S)-3-Hydroxyadipyl-CoA; Phenylglyoxylyl-CoA; 3-Oxo-5,6-dehydrosuberyl-CoA; 3-Oxo-5,6-dehydrosuberyl-CoA semialdehyde; 2-Oxepin-2(3H)-ylideneacetyl-CoA; 2-(1,2-Epoxy-1,2-dihydrophenyl)acetyl-CoA; Polyporic acid

Related pathways:
  Glycolysis / Gluconeogenesis; Citrate cycle (TCA cycle); Tyrosine metabolism; Benzoate degradation; Phenylalanine, tyrosine and tryptophan biosynthesis; Styrene degradation
